A pathway in Danio rerio.

Interactions (the order is not curated; it follows the arrows of the diagram):
1. mtor => mtor
2. ulk1b:ulk2:rb1cc1:autophagy initiation complex:atg13 {P} complex => (ulk1b {P at Ser758, P at Ser638}, ulk2 {P}, atg13 {P}) (catalysed by mtor)
3. ulk1b:ulk2:rb1cc1:autophagy initiation complex:atg13 {P} complex stimulates becn1 {P}:pik3r4:pik3c3 complex (stimulated by (nsp6, nsp567))
4. becn1 {P}:pik3r4:pik3c3 complex -> zfyve1
5. endoplasmic reticulum -> EDEMosome
6. EDEMosome -> DMV double membrane vesicle
7. (wipi1, zfyve1) stimulates Autophagosome
8. Autophagosome -> Autolysosome (inhibited by SARS, IBV, MHV; SARS-CoV-2; PRRSV (nsp6, nsp567); promoted by Lysozome; PMID 24991833)
9. atg12 -> (atg5, atg12) (with atg5; catalysed by (atg7, atg10))
10. (atg5, atg12) -> (atg16l1, atg16l2, atg5, atg12) (with (atg16l1, atg16l2))
11. (atg16l1, atg16l2, atg5, atg12) -> (atg3, atg4a, atg7)
12. map1lc3a [EDEMosome] -> (PE, map1lc3a) (also taking part, side not shown in the drawing: PE; catalysed by (atg3, atg4a, atg7))

Genes and proteins (19): ulk1b, ulk2, rb1cc1, becn1, pik3r4, mtor, pik3c3, wipi1, zfyve1, atg13, atg7, atg10, atg5, atg12, atg16l1, atg3, atg4a, atg16l2, map1lc3a

Metabolites: PE

Pathway name: Host-pathogen interaction of human coronaviruses - autophagy
Organism: Danio rerio. WikiPathways WP4863.
This pathway was inferred from Homo sapiens pathway WP4863.gpml (WP4863_r142020) with a 83.0% conversion rate.
Classified as: autophagy pathway; disease pathway; viral infectious disease; severe acute respiratory syndrome

This pathway describes the induction and modulation of the human autophagy system during human coronavirus infection. The information is based on the review of Fung and Liu [10.1146/annurev-micro-020518-115759]. Autophagy is usually a stress mediated defense mechanism and can protect against pathogen infection. On the other hand it is known from several viruses that they can hijack the cellular autophagy system for proliferation [10.1074/jbc.M306124200]. For human coronaviruses it is presumed that coronaviruses stimulate the initiation of autophagy due to infection initiated stress for which PIK3R4 (VPS15), PIK3C3 (VPS34) and BECN1 (beclin1) are key proteins. Additionally, nsp6 (and nsp567 from other virus species than SARS-CoV) inhibit maturation of autolysosomes. Nsp6 is involved in the formation of double membrane vesicles and therefore has side effects on the formation of normal cellular vesicles [10.4161/auto.29309].

Diagram labels: Initiation; Legend; virus protein; (inactive); phosphorylation; PRRSV; virus type/species Phosphorylation; SARS-CoV-2; SARS, IBV, MHV; Nucleation; MHV, EAV infection; Elongation; Maturation
References:
- Fung TS et al. (2019) Human Coronavirus: Host-Pathogen Interaction. Annu Rev Microbiol. PMID 31226023
- Cottam EM et al. (2014) Coronavirus NSP6 restricts autophagosome expansion. Autophagy. PMID 24991833